Butanoate metabolism - Candidatus Methylopumilus universalis
KEGG pathway muv00650
Organism: Candidatus Methylopumilus universalis (Prokaryotes > Bacteria > Betaproteobacteria > Methylopumilus)
The steps and any description are KEGG's general ones. This genome's genes are matched to them by orthology.
Only part of this genome's gene assignments is listed here.
Class: Metabolism > Carbohydrate metabolism

## Reactions
- Pyruvate => (S)-2-Acetolactate. (S)-2-Acetolactate + CO2 <=> 2 Pyruvate (R00226, EC 2.2.1.6). Catalysed by acetolactate synthase I/II/III large subunit: FIT94_01845; acetolactate synthase I/III small subunit: ilvN (FIT94_01840).
